# Bacterial secretion system - Paenibacillus urinalis
KEGG pathway pui03070
Organism: Paenibacillus urinalis (Prokaryotes > Bacteria > Bacilli > Paenibacillus)
Genes are placed on KEGG's reference pathway by orthology. The organism may not use every step.
Class: Environmental Information Processing > Membrane transport

Gram-negative bacteria secrete a wide range of proteins whose functions include biogenesis of organelles, such as pilli and flagella, nutrient acquisition, virulence, and efflux of drugs and other toxins. Six distinct secretion systems have been shown to mediate protein export through the inner and outer membranes of Gram-negative bacteria. These pathways are highly conserved throughout the Gram-negative bacterial species. In Gram-positive bacteria, secreted proteins are commonly translocated across the single membrane by the Sec pathway or the two-arginine (Tat) pathway.

## Genes
- secD (PUW25_19935): protein translocase subunit SecD [K03072]
- secF (PUW25_19930): protein translocase subunit SecF [K03074]
- secE (PUW25_22300): preprotein translocase subunit SecE [K03073]
- secG (PUW25_00870): preprotein translocase subunit SecG [K03075]
- secY (PUW25_22125): preprotein translocase subunit SecY [K03076]
- yajC (PUW25_19960): preprotein translocase subunit YajC [K03210]
- yidC (PUW25_14350): membrane protein insertase YidC [K03217]
- PUW25_25230: YidC/Oxa1 family membrane protein insertase [K03217]
- PUW25_19635: accessory Sec system translocase SecA2 [K03070; EC 7.4.2.8]
- secA (PUW25_22620): preprotein translocase subunit SecA [K03070; EC 7.4.2.8]
- ftsY (PUW25_09355): signal recognition particle-docking protein FtsY [K03110]
- ffh (PUW25_09400): signal recognition particle protein [K03106; EC 3.6.5.4]
- PUW25_04920: twin-arginine translocase TatA/TatE family subunit [K03116]
- PUW25_05750: twin-arginine translocase TatA/TatE family subunit [K03116]
- tatA (PUW25_15130): twin-arginine translocase TatA/TatE family subunit [K03116]
- tatC (PUW25_05755): twin-arginine translocase subunit TatC [K03118]
- tatC (PUW25_15135): twin-arginine translocase subunit TatC [K03118]

## Compounds on the reference map, across all species
ATP
